# Steroid degradation - Marinobacter alkaliphilus
KEGG pathway mall00984
Organism: Marinobacter alkaliphilus (Prokaryotes > Bacteria > other Gammaproteobacteria > Marinobacter)
Derived from the reference map by orthology, which does not show that the pathway is active here.
Class: Metabolism > Xenobiotics biodegradation and metabolism

[Reactions]
3-[(3aS,4S,5R,7aS)-5-Hydroxy-7a-methyl-1-oxooctahydro-1H-inden-4-yl]-3-oxopropanoyl-CoA => Acetyl-CoA + (3aS,4S,5R,7aS)-5-Hydroxy-7a-methyl-1-oxooctahydro-1H-indene-4-carboxyl-CoA. 3-[(3aS,4S,5R,7aS)-5-Hydroxy-7a-methyl-1-oxooctahydro-1H-inden-4-yl]-3-oxopropanoyl-CoA + CoA <=> (3aS,4S,5R,7aS)-5-Hydroxy-7a-methyl-1-oxooctahydro-1H-indene-4-carboxyl-CoA + Acetyl-CoA (R13479, EC 2.3.1.16). Catalysed by acetyl-CoA acyltransferase: fadA (PBN92_10880).
9-Carboxy-6-methyl-3,7-dioxononanoyl-CoA => Acetyl-CoA + 7-Carboxy-4-methyl-5-oxoheptanoyl-CoA. 9-Carboxy-6-methyl-3,7-dioxononanoyl-CoA + CoA <=> 7-Carboxy-4-methyl-5-oxoheptanoyl-CoA + Acetyl-CoA (R13483, EC 2.3.1.16). Catalysed by acetyl-CoA acyltransferase: fadA.
(25R)-3-Oxocholest-4-en-26-oyl-CoA <=> (25S)-3-Oxocholest-4-en-26-oyl-CoA (R13462, EC 5.1.99.4). Catalysed by alpha-methylacyl-CoA racemase: PBN92_06350, PBN92_12475.
2-Hydroxy-cis-hex-2,4-dienoate => 4-Hydroxy-2-oxohexanoic acid. 2-Hydroxy-cis-hex-2,4-dienoate + H2O <=> 4-Hydroxy-2-oxohexanoic acid (R05864, EC 4.2.1.132). Catalysed by 2-oxopent-4-enoate/cis-2-oxohex-4-enoate hydratase: dmpE (PBN92_01670).
3,24-Dioxocholest-4-en-26-oyl-CoA => Propanoyl-CoA + 3-Oxochol-4-en-24-oyl-CoA. 3,24-Dioxocholest-4-en-26-oyl-CoA + CoA <=> 3-Oxochol-4-en-24-oyl-CoA + Propanoyl-CoA (R13467, EC 2.3.1.16). Catalysed by acetyl-CoA acyltransferase: fadA.
3,22-Dioxochol-4-en-24-oyl-CoA => Acetyl-CoA + 3-Oxopregnene-20-carboxyl-CoA. 3,22-Dioxochol-4-en-24-oyl-CoA + CoA <=> 3-Oxopregnene-20-carboxyl-CoA + Acetyl-CoA (R13471, EC 2.3.1.16). Catalysed by acetyl-CoA acyltransferase: fadA.
